Organism: Eucalyptus grandis
Source: MapMan bin assignment (MapMan 3, Phytozome 201)

Genes assigned to this bin (9):
EUGRSUZ_I00022, EUGRSUZ_J01344, LOC104419736, LOC104448012, LOC104448762, LOC104452455, LOC104455619, LOC104456381, LOC120288155

MapMan bin: RNA > regulation of transcription > zf-HD
Identifier: 27.3.80
Parent bin: RNA > regulation of transcription
